Organism: Rattus norvegicus
EC: 2.1.2.3; 3.5.4.10
Copies in the complex: 2

## Function
Bifunctional enzyme that catalyzes 2 steps in purine biosynthesis.

## Reactions catalysed
10-Formyltetrahydrofolate + AICAR <=> Tetrahydrofolic acid + Phosphoribosyl formamidocarboxamide
Inosinic acid + Water <=> Phosphoribosyl formamidocarboxamide

Enzyme or complex: Bifunctional purine biosynthesis protein PURH (Atic, UniProt Q6IN16)